A KEGG organism pathway
Organism: Theobroma cacao (cacao) (Eukaryotes > Plants > Eudicots > Mallow family)
Derived from the reference map by orthology, which does not show that the pathway is active here.

Genes:
  108663300: tubulin alpha-3 chain-like [K07374]
  18589573: tubulin alpha-3 chain [K07374]
  18591892: tubulin alpha-4 chain [K07374]
  18599856: tubulin alpha-3 chain [K07374]
  18601487: tubulin alpha chain [K07374]
  TUA2 (18608121): tubulin alpha-2 chain [K07374]
  18611369: tubulin alpha chain [K07374]
  18590034: tubulin beta-5 chain [K07375]
  18590035: tubulin beta-5 chain [K07375]
  TUB7 (18590570): tubulin beta-8 chain [K07375]
  18591559: tubulin beta-6 chain [K07375]
  18595063: tubulin beta chain [K07375]
  18597621: tubulin beta-8 chain [K07375]
  18598602: tubulin beta-4 chain [K07375]
  18604329: tubulin beta chain [K07375]
  18605569: tubulin beta-1 chain [K07375]
  18606503: tubulin beta-9 chain [K07375]
  18606517: tubulin beta-7 chain [K07375]
  18587934: dynein light chain 1, cytoplasmic [K10418]
  18588582: dynein light chain 1, cytoplasmic [K10418]
  18588729: uncharacterized LOC18588729 [K10418]
  18593813: dynein light chain 2, cytoplasmic [K10418]
  18593936: dynein light chain, cytoplasmic [K10418]
  18595942: dynein light chain LC6, flagellar outer arm [K10418]
  18596964: dynein light chain 1, cytoplasmic [K10418]
  18597671: dynein light chain LC6, flagellar outer arm [K10418]
  18603532: dynein light chain 1, cytoplasmic [K10418]
  18605351: uncharacterized LOC18605351 [K10418]
  18609851: dynein light chain 1, cytoplasmic [K10418]
  ROP9 (18588568): rac-like GTP-binding protein ARAC7 [K04392]
  ROP2 (18591583): rac-like GTP-binding protein 5 [K04392]
  RAC2 (18596759): rac-like GTP-binding protein RAC13 [K04392]
  18603854: rac-like GTP-binding protein ARAC8 [K04392]
  18607552: rac-like GTP-binding protein 5 [K04392]
  18610734: rac-like GTP-binding protein RHO1 [K04392]
  18614531: rac-like GTP-binding protein RAC2 [K04392]
  18607133: shaggy-related protein kinase kappa [K03083; EC 2.7.11.26]
  ARP2 (18601060): actin-related protein 2 [K17260]
  DIS1 (18609630): actin-related protein 3 [K18584]
  LOC18612114 (18612114): actin-related protein 2/3 complex subunit 1A [K05757]
  ARPC2B (18603286): actin-related protein 2/3 complex subunit 2B [K05758]
  DIS2 (18606986): actin-related protein 2/3 complex subunit 2A [K05758]
  ARPC3 (18588846): actin-related protein 2/3 complex subunit 3 [K05756]
  ARPC4 (18602694): actin-related protein 2/3 complex subunit 4 [K05755]
  18614453: actin-related protein 2/3 complex subunit 5A [K05754]
  LOC18590823 (18590823): mitogen-activated protein kinase homolog NTF6 [K04371; EC 2.7.11.24]
  PDK1 (18586587): 3-phosphoinositide-dependent protein kinase 2 [K06276; EC 2.7.11.1]
  18589300: afadin- and alpha-actinin-binding protein [K06085]
  MKK6 (18588491): mitogen-activated protein kinase kinase 6 [K04368; EC 2.7.12.2]

This pathway is IgSF CAM signaling - Theobroma cacao (cacao).
KEGG pathway tcc04517
